Protein glycosylation in Ciconia maguari

Class: Protein modification. Proteins placed by automatic annotation (unreviewed entries).

Member: alpha-1,3-mannosyl-glycoprotein 2-beta-N-acetylglucosaminyltransferase (EC 2.4.1.101). Genes: Mgat1 (CICMAG_R14323, A0A7L0B331)
  N(4)-(alpha-D-Man-(1->3)-[alpha-D-Man-(1->3)-[alpha-D-Man-(1->6)]-alpha-D-Man-(1->6)]-beta-D-Man-(1->4)-beta-D-GlcNAc-(1->4)-beta-D-GlcNAc)-L-asparaginyl-[protein] (N-glucan mannose isomer 5A1,2) + UDP-N-acetyl-alpha-D-glucosamine = N(4)-{beta-D-GlcNAc-(1->2)-alpha-D-Man-(1->3)-[alpha-D-Man-(1->3)-[alpha-D-Man-(1->6)]-alpha-D-Man-(1->6)]-beta-D-Man-(1->4)-beta-D-GlcNAc-(1->4)-beta-D-GlcNAc}-L-asparaginyl-[protein] + UDP + H(+) [RHEA:11456]
Member: alpha-1,6-mannosyl-glycoprotein 2-beta-N-acetylglucosaminyltransferase (EC 2.4.1.143). Genes: Mgat2 (CICMAG_R14235, A0A7L0AMA5)
  an N(4)-{beta-D-GlcNAc-(1->2)-alpha-D-Man-(1->3)-[alpha-D-Man-(1->6)]-beta-D-Man-(1->4)-beta-D-GlcNAc-(1->4)-beta-D-GlcNAc}-L-asparaginyl-[protein] + UDP-N-acetyl-alpha-D-glucosamine = N(4)-{beta-D-GlcNAc-(1->2)-alpha-D-Man-(1->3)-[beta-D-GlcNAc-(1->2)-alpha-D-Man-(1->6)]-beta-D-Man-(1->4)-beta-D-GlcNAc-(1->4)-beta-D-GlcNAc}-L-asparaginyl-[protein] + UDP + H(+) [RHEA:12941]
Member: glycoprotein 6-alpha-L-fucosyltransferase (EC 2.4.1.68). Genes: Fut8 (CICMAG_R00286, A0A7L0B814)
  N(4)-{beta-D-GlcNAc-(1->2)-alpha-D-Man-(1->3)-[beta-D-GlcNAc-(1->2)-alpha-D-Man-(1->6)]-beta-D-Man-(1->4)-beta-D-GlcNAc-(1->4)-beta-D-GlcNAc}-L-asparaginyl-[protein] + GDP-beta-L-fucose = an N(4)-{beta-D-GlcNAc-(1->2)-alpha-D-Man-(1->3)-[beta-D-GlcNAc-(1->2)-alpha-D-Man-(1->6)]-beta-D-Man-(1->4)-beta-D-GlcNAc-(1->4)-[alpha-L-Fuc-(1->6)]-beta-D-GlcNAc}-L-asparaginyl-[protein] + GDP + H(+) [RHEA:12985]
Member: dolichyldiphosphatase (EC 3.6.1.43). Genes: Dolpp1 (CICMAG_R11475, A0A7L0BDK0)
  a di-trans,poly-cis-dolichyl diphosphate + H2O = a di-trans,poly-cis-dolichyl phosphate + phosphate + H(+) [RHEA:14385]
Member: xylosylprotein 4-beta-galactosyltransferase (EC 2.4.1.133). Genes: B4galt7 (CICMAG_R11737, A0A7L0AU79)
  3-O-(beta-D-xylosyl)-L-seryl-[protein] + UDP-alpha-D-galactose = 3-O-(beta-D-galactosyl-(1->4)-beta-D-xylosyl)-L-seryl-[protein] + UDP + H(+) [RHEA:15297]
Member: N-acetylgalactosaminide beta-1,3-galactosyltransferase (EC 2.4.1.122). Genes: C1galt1 (CICMAG_R12578, A0A7L0B6P4)
  an N-acetyl-alpha-D-galactosaminyl derivative + UDP-alpha-D-galactose = a beta-D-galactosyl-(1->3)-N-acetyl-alpha-D-galactosaminyl derivative + UDP + H(+) [RHEA:15621]
Member: alpha-1,6-mannosyl-glycoprotein 6-beta-N-acetylglucosaminyltransferase (EC 2.4.1.155). Genes: Mgat5_1 (CICMAG_R00985, A0A7L0ATT5)
  N(4)-{beta-D-GlcNAc-(1->2)-[beta-D-GlcNAc-(1->4)]-alpha-D-Man-(1->3)-[beta-D-GlcNAc-(1->2)-alpha-D-Man-(1->6)]-beta-D-Man-(1->4)-beta-D-GlcNAc-(1->4)-beta-D-GlcNAc}-L-asparaginyl-[protein] + UDP-N-acetyl-alpha-D-glucosamine = N(4)-{beta-D-GlcNAc-(1->2)-[beta-D-GlcNAc-(1->4)]-alpha-D-Man-(1->3)-[beta-D-GlcNAc-(1->2)-[beta-D-GlcNAc-(1->6)]-alpha-D-Man-(1->6)]-beta-D-Man-(1->4)-beta-D-GlcNAc-(1->4)-beta-D-GlcNAc}-L-asparaginyl-[protein] + UDP + H(+) [RHEA:16921]
Member: dolichyl-phosphate-mannose--protein mannosyltransferase (EC 2.4.1.109). Genes: Pomt1 (CICMAG_R09466, A0A7L0AKN9)
  a di-trans,poly-cis-dolichyl beta-D-mannosyl phosphate + L-seryl-[protein] = 3-O-(alpha-D-mannosyl)-L-seryl-[protein] + a di-trans,poly-cis-dolichyl phosphate + H(+) [RHEA:17377]
  a di-trans,poly-cis-dolichyl beta-D-mannosyl phosphate + L-threonyl-[protein] = 3-O-(alpha-D-mannosyl)-L-threonyl-[protein] + a di-trans,poly-cis-dolichyl phosphate + H(+) [RHEA:53396]
Member: N-acetyllactosamine synthase (EC 2.4.1.90). Genes: B4galt2 (CICMAG_R00798, A0A7L0AFE8), B4galt4 (CICMAG_R00776, A0A7L0B2Q8), B4galt1 (CICMAG_R00794, A0A7L0B5J1)
  N-acetyl-D-glucosamine + UDP-alpha-D-galactose = beta-D-galactosyl-(1->4)-N-acetyl-D-glucosamine + UDP + H(+) [RHEA:17745]
Member: dolichyl-phosphate beta-D-mannosyltransferase (EC 2.4.1.83). Genes: Dpm1 (CICMAG_R13743, A0A7L0B2V1)
  a di-trans,poly-cis-dolichyl phosphate + GDP-alpha-D-mannose = a di-trans,poly-cis-dolichyl beta-D-mannosyl phosphate + GDP [RHEA:21184]
Member: dolichyl-diphosphooligosaccharide--protein glycotransferase (EC 2.4.99.18). Genes: Stt3a (CICMAG_R00806, A0A7L0AKT9), Stt3b (CICMAG_R09295, A0A7L0BCC6)
  a di-trans,poly-cis-dolichyl diphosphooligosaccharide + L-asparaginyl-[protein] = N(4)-(oligosaccharide-(1->4)-N-acetyl-beta-D-glucosaminyl-(1->4)-N-acetyl-beta-D-glucosaminyl)-L-asparaginyl-[protein] + a di-trans,poly-cis-dolichyl diphosphate + H(+) [RHEA:22980]
Member: galactosylgalactosylxylosylprotein 3-beta-glucuronosyltransferase (EC 2.4.1.135). Genes: B3gat1_0 (CICMAG_R03095, A0A7L0ABI2), B3gat2 (CICMAG_R09892, A0A7L0AL85), B3gat1_1 (CICMAG_R10617, A0A7L0B3N4)
  3-O-(beta-D-galactosyl-(1->3)-beta-D-galactosyl-(1->4)-beta-D-xylosyl)-L-seryl-[protein] + UDP-alpha-D-glucuronate = 3-O-(beta-D-GlcA-(1->3)-beta-D-Gal-(1->3)-beta-D-Gal-(1->4)-beta-D-Xyl)-L-seryl-[protein] + UDP + H(+) [RHEA:24168]
Member: GDP-Man:Man1GlcNAc2-PP-dolichol alpha-1,3-mannosyltransferase (EC 2.4.1.132); GDP-Man:Man2GlcNAc2-PP-dolichol alpha-1,6-mannosyltransferase (EC 2.4.1.257). Genes: Alg2 (CICMAG_R15105, A0A7L0B255)
  a beta-D-Man-(1->4)-beta-D-GlcNAc-(1->4)-alpha-D-GlcNAc-diphospho-di-trans,poly-cis-dolichol + GDP-alpha-D-mannose = an alpha-D-Man-(1->3)-beta-D-Man-(1->4)-beta-D-GlcNAc-(1->4)-alpha-D-GlcNAc-diphospho-di-trans,poly-cis-dolichol + GDP + H(+) [RHEA:29515]
  an alpha-D-Man-(1->3)-beta-D-Man-(1->4)-beta-D-GlcNAc-(1->4)-alpha-D-GlcNAc-diphospho-di-trans,poly-cis-dolichol + GDP-alpha-D-mannose = an alpha-D-Man-(1->3)-[alpha-D-Man-(1->6)]-beta-D-Man-(1->4)-beta-D-GlcNAc-(1->4)-alpha-D-GlcNAc-diphospho-di-trans,poly-cis-dolichol + GDP + H(+) [RHEA:29519]
Member: GDP-Man:Man3GlcNAc2-PP-dolichol alpha-1,2-mannosyltransferase (EC 2.4.1.131). Genes: Alg11 (CICMAG_R14073, A0A7L0AJ24)
  an alpha-D-Man-(1->3)-[alpha-D-Man-(1->6)]-beta-D-Man-(1->4)-beta-D-GlcNAc-(1->4)-alpha-D-GlcNAc-diphospho-di-trans,poly-cis-dolichol + 2 GDP-alpha-D-mannose = an alpha-D-Man-(1->2)-alpha-D-Man-(1->2)-alpha-D-Man-(1->3)-[alpha-D-Man-(1->6)]-beta-D-Man-(1->4)-beta-D-GlcNAc-(1->4)-alpha-D-GlcNAc-diphospho-di-trans,poly-cis-dolichol + 2 GDP + 2 H(+) [RHEA:29523]
Member: dolichyl-P-Man:Man5GlcNAc2-PP-dolichol alpha-1,3-mannosyltransferase (EC 2.4.1.258). Genes: Alg3 (CICMAG_R01433, A0A7L0AJ46)
  an alpha-D-Man-(1->2)-alpha-D-Man-(1->2)-alpha-D-Man-(1->3)-[alpha-D-Man-(1->6)]-beta-D-Man-(1->4)-beta-D-GlcNAc-(1->4)-alpha-D-GlcNAc-diphospho-di-trans,poly-cis-dolichol + a di-trans,poly-cis-dolichyl beta-D-mannosyl phosphate = an alpha-D-Man-(1->2)-alpha-D-Man-(1->2)-alpha-D-Man-(1->3)-[alpha-D-Man-(1->3)-alpha-D-Man-(1->6)]-beta-D-Man-(1->4)-beta-D-GlcNAc-(1->4)-alpha-D-GlcNAc-diphospho-di-trans,poly-cis-dolichol + a di-trans,poly-cis-dolichyl phosphate + H(+) [RHEA:29527]
Member: dolichyl-P-Man:Man7GlcNAc2-PP-dolichol alpha-1,6-mannosyltransferase (EC 2.4.1.260). Genes: Alg12 (CICMAG_R05734, A0A7L0BAJ9)
  an alpha-D-Man-(1->2)-alpha-D-Man-(1->2)-alpha-D-Man-(1->3)-[alpha-D-Man-(1->2)-alpha-D-Man-(1->3)-alpha-D-Man-(1->6)]-beta-D-Man-(1->4)-beta-D-GlcNAc-(1->4)-alpha-D-GlcNAc-diphospho-di-trans,poly-cis-dolichol + a di-trans,poly-cis-dolichyl beta-D-mannosyl phosphate = an alpha-D-Man-(1->2)-alpha-D-Man-(1->2)-alpha-D-Man-(1->3)-[alpha-D-Man-(1->2)-alpha-D-Man-(1->3)-[alpha-D-Man-(1->6)]-alpha-D-Man-(1->6)]-beta-D-Man-(1->4)-beta-D-GlcNAc-(1->4)-alpha-D-GlcNAc-diphospho-di-trans,poly-cis-dolichol + a di-trans,poly-cis-dolichyl phosphate + H(+) [RHEA:29535]
Member: dolichyl-P-Glc:Man9GlcNAc2-PP-dolichol alpha-1,3-glucosyltransferase (EC 2.4.1.267). Genes: Alg6 (CICMAG_R06169, A0A7L0AUH0)
  an alpha-D-Man-(1->2)-alpha-D-Man-(1->2)-alpha-D-Man-(1->3)-[alpha-D-Man-(1->2)-alpha-D-Man-(1->3)-[alpha-D-Man-(1->2)-alpha-D-Man-(1->6)]-alpha-D-Man-(1->6)]-beta-D-Man-(1->4)-beta-D-GlcNAc-(1->4)-alpha-D-GlcNAc-diphospho-di-trans,poly-cis-dolichol + a di-trans,poly-cis-dolichyl beta-D-glucosyl phosphate = an alpha-D-Glc-(1->3)-alpha-D-Man-(1->2)-alpha-D-Man-(1->2)-alpha-D-Man-(1->3)-[alpha-D-Man-(1->2)-alpha-D-Man-(1->3)-[alpha-D-Man-(1->2)-alpha-D-Man-(1->6)]-alpha-D-Man-(1->6)]-beta-D-Man-(1->4)-beta-D-GlcNAc-(1->4)-alpha-D-GlcNAc-diphospho-di-trans,poly-cis-dolichol + a di-trans,poly-cis-dolichyl phosphate + H(+) [RHEA:30635]
Member: glucosylceramide beta-1,4-galactosyltransferase (EC 2.4.1.274). Genes: B4galt6 (CICMAG_R01219, A0A7L0ACK4), B4galt5 (CICMAG_R13253, A0A7L0AV55)
  a beta-D-glucosyl-(1<->1')-N-acylsphing-4-enine + UDP-alpha-D-galactose = a beta-D-Gal-(1->4)-beta-D-Glc-(1<->1)-Cer(d18:1(4E)) + UDP + H(+) [RHEA:31495]
Member: protein O-mannose beta-1,4-N-acetylglucosaminyltransferase (EC 2.4.1.312). Genes: Pomgnt2 (CICMAG_R06569, A0A7L0B2X5)
  3-O-(alpha-D-mannosyl)-L-threonyl-[protein] + UDP-N-acetyl-alpha-D-glucosamine = 3-O-(N-acetyl-beta-D-glucosaminyl-(1->4)-alpha-D-mannosyl)-L-threonyl-[protein] + UDP + H(+) [RHEA:37663]
Member: polypeptide N-acetylgalactosaminyltransferase (EC 2.4.1.41). Genes: Galnt14 (CICMAG_R00394, A0A7L0AAB0), Galnt11 (CICMAG_R00784, A0A7L0AB18), Galnt16 (CICMAG_R00954, A0A7L0AGY5), Galnt7 (CICMAG_R04153, A0A7L0AN30), Galnt3 (CICMAG_R10017, A0A7L0AP06), Galnt10 (CICMAG_R11656, A0A7L0APR4), Galnt2 (CICMAG_R11747, A0A7L0AQK6), Galnt6 (CICMAG_R09972, A0A7L0BAE8)
  L-threonyl-[protein] + UDP-N-acetyl-alpha-D-galactosamine = a 3-O-[N-acetyl-alpha-D-galactosaminyl]-L-threonyl-[protein] + UDP + H(+) [RHEA:52424]
  L-seryl-[protein] + UDP-N-acetyl-alpha-D-galactosamine = a 3-O-[N-acetyl-alpha-D-galactosaminyl]-L-seryl-[protein] + UDP + H(+) [RHEA:23956]
Member: D-ribitol-5-phosphate cytidylyltransferase (EC 2.7.7.40). Genes: Ispd (CICMAG_R02122, A0A7L0AM90)
  D-ribose 5-phosphate + CTP + H(+) = CDP-D-ribose + diphosphate [RHEA:53872]
  D-ribulose 5-phosphate + CTP + H(+) = CDP-D-ribulose + diphosphate [RHEA:53612]
  D-ribitol 5-phosphate + CTP + H(+) = CDP-L-ribitol + diphosphate [RHEA:12456]
Member. Genes: Pomgnt1 (CICMAG_R13192, A0A7L0AJC7)
  3-O-(alpha-D-mannosyl)-L-threonyl-[protein] + UDP-N-acetyl-alpha-D-glucosamine = 3-O-(N-acetyl-beta-D-glucosaminyl-(1->2)-alpha-D-mannosyl)-L-threonyl-[protein] + UDP + H(+) [RHEA:54128]
Member. Genes: Fut7 (CICMAG_R07093, A0A7L0BJX4)
  an N-acetyl-alpha-neuraminyl-(2->3)-beta-D-galactosyl-(1->4)-N-acetyl-beta-D-glucosaminyl derivative + GDP-beta-L-fucose = an alpha-Neu5Ac-(2->3)-beta-D-Gal-(1->4)-[alpha-L-Fuc-(1->3)]-beta-D-GlcNAc derivative + GDP + H(+) [RHEA:56076]
Member: 4-galactosyl-N-acetylglucosaminide 3-alpha-L-fucosyltransferase (EC 2.4.1.152); 3-galactosyl-N-acetylglucosaminide 4-alpha-L-fucosyltransferase (EC 2.4.1.65). Genes: Fut6 (CICMAG_R03586, A0A7L0B5F1)
  an N-acetyl-alpha-neuraminyl-(2->3)-beta-D-galactosyl-(1->4)-N-acetyl-beta-D-glucosaminyl derivative + GDP-beta-L-fucose = an alpha-Neu5Ac-(2->3)-beta-D-Gal-(1->4)-[alpha-L-Fuc-(1->3)]-beta-D-GlcNAc derivative + GDP + H(+) [RHEA:56076]
  a beta-D-galactosyl-(1->4)-N-acetyl-beta-D-glucosaminyl derivative + GDP-beta-L-fucose = a beta-D-galactosyl-(1->4)-[alpha-L-fucosyl-(1->3)]-N-acetyl-beta-D-glucosaminyl derivative + GDP + H(+) [RHEA:14257]
  an alpha-Neu5Ac-(2->3)-beta-D-Gal-(1->4)-beta-D-GlcNAc-(1->3)-beta-D-Gal-(1->4)-[alpha-L-Fuc-(1->3)]-beta-D-GlcNAc derivative + GDP-beta-L-fucose = an alpha-Neu5Ac-(2->3)-beta-D-Gal-(1->4)-[alpha-L-Fuc-(1->3)]-beta-D-GlcNAc-(1->3)-beta-D-Gal-(1->4)-[alpha-L-Fuc-(1->3)]-beta-D-GlcNAc derivative + GDP + H(+) [RHEA:52864]
  beta-D-galactosyl-(1->4)-N-acetyl-D-glucosamine + GDP-beta-L-fucose = beta-D-galactosyl-(1->4)-[alpha-L-fucosyl-(1->3)]-N-acetyl-D-glucosamine + GDP + H(+) [RHEA:62824]
  a beta-D-galactosyl-(1->3)-N-acetyl-beta-D-glucosaminyl derivative + GDP-beta-L-fucose = a beta-D-galactosyl-(1->3)-[alpha-L-fucosyl-(1->4)]-N-acetyl-beta-D-glucosaminyl derivative + GDP + H(+) [RHEA:23628]
  an alpha-Neu5Ac-(2->3)-beta-D-Gal-(1->3)-D-GlcNAc derivative + GDP-beta-L-fucose = an alpha-Neu5Ac-(2->3)-beta-D-Gal-(1->3)-[alpha-L-Fuc-(1->4)]-beta-D-GlcNAc derivative + GDP + H(+) [RHEA:62904]
Member: 4-galactosyl-N-acetylglucosaminide 3-alpha-L-fucosyltransferase (EC 2.4.1.152). Genes: Fut9 (CICMAG_R14426, A0A7L0ASG4)
  an N-acetyl-alpha-neuraminyl-(2->3)-beta-D-galactosyl-(1->4)-N-acetyl-beta-D-glucosaminyl derivative + GDP-beta-L-fucose = an alpha-Neu5Ac-(2->3)-beta-D-Gal-(1->4)-[alpha-L-Fuc-(1->3)]-beta-D-GlcNAc derivative + GDP + H(+) [RHEA:56076]
  a beta-D-galactosyl-(1->4)-N-acetyl-beta-D-glucosaminyl derivative + GDP-beta-L-fucose = a beta-D-galactosyl-(1->4)-[alpha-L-fucosyl-(1->3)]-N-acetyl-beta-D-glucosaminyl derivative + GDP + H(+) [RHEA:14257]
  an alpha-Neu5Ac-(2->3)-beta-D-Gal-(1->4)-beta-D-GlcNAc-(1->3)-beta-D-Gal-(1->4)-beta-D-GlcNAc derivative + GDP-beta-L-fucose = an alpha-Neu5Ac-(2->3)-beta-D-Gal-(1->4)-beta-D-GlcNAc-(1->3)-beta-D-Gal-(1->4)-[alpha-L-Fuc-(1->3)]-beta-D-GlcNAc derivative + GDP + H(+) [RHEA:68044]
  a neolactoside nLc4Cer + GDP-beta-L-fucose = a neolactoside III(3)-alpha-Fuc-nLc4Cer + GDP + H(+) [RHEA:48376]
  alpha-N-glycoloylneuraminosyl-(2->3)-beta-D-galactosyl-(1->4)-N-acetyl-beta-D-glucosaminyl-(1->3)-beta-D-galactosyl-(1->4)-N-acetyl-beta-D-glucosaminyl-(1->3)-beta-D-galactosyl-(1->4)-beta-D-glucosyl-(1<->1')-ceramide + GDP-beta-L-fucose = alpha-N-glycoloylneuraminosyl-(2->3)-beta-D-galactosyl-(1->4)-N-acetyl-beta-D-glucosaminyl-(1->3)-beta-D-galactosyl-(1->4)-[alpha-L-fucosyl-(1->3)]-N-acetyl-beta-D-glucosaminyl-(1->3)-beta-D-galactosyl-(1->4)-beta-D-glucosyl-(1<->1')-ceramide + GDP + H(+) [RHEA:48388]
  an alpha-L-Fuc-(1->2)-beta-D-Gal-(1->4)-beta-D-GlcNAc derivative + GDP-beta-L-fucose = an alpha-L-Fuc-(1->2)-beta-D-Gal-(1->4)-[alpha-L-Fuc-(1->3)]-beta-D-GlcNAc derivative + GDP + H(+) [RHEA:77191]
  beta-D-Gal-(1->4)-beta-D-GlcNAc-(1->3)-beta-D-Gal-(1->4)-D-Glc + GDP-beta-L-fucose = beta-D-Gal-(1->4)-[alpha-L-Fuc-(1->3)]-beta-D-GlcNAc-(1->3)-beta-D-Gal-(1->4)-D-Glc + GDP + H(+) [RHEA:77187]
  alpha-D-galactosyl-(1->3)-beta-D-galactosyl-(1->4)-N-acetyl-beta-D-glucosaminyl-(1->3)-beta-D-galactosyl-(1->4)-beta-D-glucosyl-(1<->1')-ceramide + GDP-beta-L-fucose = a neolactoside IV(3)-alpha-Gal,III(3)-alpha-Fuc-nLc4Cer + GDP + H(+) [RHEA:48380]
Member. Genes: Uggt1 (CICMAG_R03565, A0A7L0B2H2)
  N(4)-(alpha-D-Man-(1->2)-alpha-D-Man-(1->2)-alpha-D-Man-(1->3)-[alpha-D-Man-(1->2)-alpha-D-Man-(1->3)-[alpha-D-Man-(1->2)-alpha-D-Man-(1->6)]-alpha-D-Man-(1->6)]-beta-D-Man-(1->4)-beta-D-GlcNAc-(1->4)-beta-D-GlcNAc)-L-asparaginyl-[protein] (N-glucan mannose isomer 9A1,2,3B1,2,3) + UDP-alpha-D-glucose = N(4)-(alpha-D-Glc-(1->3)-alpha-D-Man-(1->2)-alpha-D-Man-(1->2)-alpha-D-Man-(1->3)-[alpha-D-Man-(1->2)-alpha-D-Man-(1->3)-[alpha-D-Man-(1->2)-alpha-D-Man-(1->6)]-alpha-D-Man-(1->6)]-beta-D-Man-(1->4)-beta-D-GlcNAc-(1->4)-beta-D-GlcNAc)-L-asparaginyl-[protein] + UDP + H(+) [RHEA:61304]
Member: peptide-O-fucosyltransferase (EC 2.4.1.221). Genes: Pofut1 (CICMAG_R00295, A0A7L0B161)
  L-seryl-[protein] + GDP-beta-L-fucose = 3-O-(alpha-L-fucosyl)-L-seryl-[protein] + GDP + H(+) [RHEA:63644]
  L-threonyl-[protein] + GDP-beta-L-fucose = 3-O-(alpha-L-fucosyl)-L-threonyl-[protein] + GDP + H(+) [RHEA:70491]
Member: peptide-O-fucosyltransferase (EC 2.4.1.221). Genes: Fut10 (CICMAG_R12652, A0A7L0ADX3), Fut11 (CICMAG_R00257, A0A7L0AF58)
  L-threonyl-[protein] + GDP-beta-L-fucose = 3-O-(alpha-L-fucosyl)-L-threonyl-[protein] + GDP + H(+) [RHEA:70491]
  L-seryl-[protein] + GDP-beta-L-fucose = 3-O-(alpha-L-fucosyl)-L-seryl-[protein] + GDP + H(+) [RHEA:63644]
Member: polyprenal reductase (EC 1.3.1.94); 3-oxo-5alpha-steroid 4-dehydrogenase (NADP(+)) (EC 1.3.1.22). Genes: Srd5a3 (CICMAG_R00466, A0A7L0AFH3)
  a di-trans,poly-cis-dolichal + NADP(+) = a di-trans,poly-cis-polyprenal + NADPH + H(+) [RHEA:80727]
  a 3-oxo-5alpha-steroid + NADP(+) = a 3-oxo-Delta(4)-steroid + NADPH + H(+) [RHEA:54384]
  androst-4-ene-3,17-dione + NADPH + H(+) = 5alpha-androstan-3,17-dione + NADP(+) [RHEA:50816]
  17beta-hydroxy-5alpha-androstan-3-one + NADP(+) = testosterone + NADPH + H(+) [RHEA:50820]
Other members. Genes: Alg8 (CICMAG_R02415, A0A7L0A9Q7), Dad1 (CICMAG_R06974, A0A7L0AD18), Galnt9 (CICMAG_R08135, A0A7L0AEI8), Galnt17 (CICMAG_R06675, A0A7L0AGG6), Tmtc1 (CICMAG_R08351, A0A7L0AGT0), Tmtc4 (CICMAG_R03972, A0A7L0AHU5), Rpn1 (CICMAG_R11262, A0A7L0AI55), Ogt (CICMAG_R07624, A0A7L0AJA2), Galnt13 (CICMAG_R12019, A0A7L0AL62), Ddost (CICMAG_R03280, A0A7L0AL73), Tmtc3 (CICMAG_R11107, A0A7L0ANI5), Tmtc2 (CICMAG_R14223, A0A7L0ANX3), Ostc (CICMAG_R09661, A0A7L0AUJ4), Galnt8 (CICMAG_R14260, A0A7L0AWT3), Alg9 (CICMAG_R07839, A0A7L0AWU3), Tusc3 (CICMAG_R05505, A0A7L0AX59), Ext1 (CICMAG_R12506, A0A7L0AYT1), Rpn2 (CICMAG_R10122, A0A7L0B1C2), Galnt4 (CICMAG_R14242, A0A7L0B286), Magt1 (CICMAG_R07983, A0A7L0B2F8), B4galt3_1 (CICMAG_R10616, A0A7L0B2S9), Galnt1 (CICMAG_R00956, A0A7L0B4B0), Pomt2 (CICMAG_R04748, A0A7L0B4X1), Dpm2 (CICMAG_R06121, A0A7L0B6U8)
